Histidine biosynthesis in Gordonia KTR9

Genome GCF_000143885.2 (Actinomycetota); 10 of 11 orthologous groups present.

- PrsA, Phosphoribosylpyrophosphate synthetase (COG0462; EC 2.7.6.1): KTR9_RS08335 (WP_010844290.1, 325 aa)
  D-ribose 5-phosphate + ATP = 5-phospho-alpha-D-ribose 1-diphosphate + AMP + H(+)
- HisG, ATP phosphoribosyltransferase (COG0040; EC 2.4.2.17): KTR9_RS13035 (WP_010841080.1, 281 aa)
  1-(5-phospho-beta-D-ribosyl)-ATP + diphosphate = 5-phospho-alpha-D-ribose 1-diphosphate + ATP
- HisI2, Phosphoribosyl-ATP pyrophosphohydrolase (COG0140; EC 3.6.1.31): KTR9_RS13030 (WP_014926729.1, 87 aa)
  1-(5-phospho-beta-D-ribosyl)-ATP + H2O = 1-(5-phospho-beta-D-ribosyl)-5'-AMP + diphosphate + H(+)
- HisI1, Phosphoribosyl-AMP cyclohydrolase (COG0139; EC 3.5.4.19): KTR9_RS16010 (WP_014927247.1, 133 aa)
  1-(5-phospho-beta-D-ribosyl)-5'-AMP + H2O = 1-(5-phospho-beta-D-ribosyl)-5-[(5-phospho-beta-D-ribosylamino)methylideneamino]imidazole-4-carboxamide
- HisA, Phosphoribosylformimino-5-aminoimidazole carboxamide ribonucleotide (ProFAR) isomerase (COG0106; EC 5.3.1.16): KTR9_RS16025 (WP_010842328.1, 247 aa)
  1-(5-phospho-beta-D-ribosyl)-5-[(5-phospho-beta-D-ribosylamino)methylideneamino]imidazole-4-carboxamide = 5-[(5-phospho-1-deoxy-D-ribulos-1-ylimino)methylamino]-1-(5-phospho-beta-D-ribosyl)imidazole-4-carboxamide
- HisF, Imidazole glycerol-phosphate, synthase subunit (COG0107; EC 4.3.2.10): KTR9_RS16015 (WP_010842330.1, 257 aa)
  5-[(5-phospho-1-deoxy-D-ribulos-1-ylimino)methylamino]-1-(5-phospho-beta-D-ribosyl)imidazole-4-carboxamide + L-glutamine = D-erythro-1-(imidazol-4-yl)glycerol 3-phosphate + 5-amino-1-(5-phospho-beta-D-ribosyl)imidazole-4-carboxamide + L-glutamate + H(+)
- HisH, Imidazole glycerol-phosphate synthase, glutamine amidotransferase subunit (COG0118; EC 4.3.2.10): KTR9_RS16035 (WP_010842326.1, 212 aa)
  5-[(5-phospho-1-deoxy-D-ribulos-1-ylimino)methylamino]-1-(5-phospho-beta-D-ribosyl)imidazole-4-carboxamide + L-glutamine = D-erythro-1-(imidazol-4-yl)glycerol 3-phosphate + 5-amino-1-(5-phospho-beta-D-ribosyl)imidazole-4-carboxamide + L-glutamate + H(+)
- HisB2, Imidazole glycerol-phosphate dehydratase (COG0131; EC 4.2.1.19): KTR9_RS16040 (WP_010842325.1, 217 aa)
  D-erythro-1-(imidazol-4-yl)glycerol 3-phosphate = 3-(imidazol-4-yl)-2-oxopropyl phosphate + H2O
- HIS2, Histidinol phosphatase, PHP family (COG1387; EC 3.1.3.15): KTR9_RS18555 (WP_014927656.1, 348 aa)
  L-histidinol phosphate + H2O = L-histidinol + phosphate
- HisD, Histidinol dehydrogenase (COG0141; EC 1.1.1.23): KTR9_RS16050 (WP_010842323.1, 447 aa)
  L-histidinol + 2 NAD(+) + H2O = L-histidine + 2 NADH + 3 H(+)
Not found in this genome: HisB1/GmhB (COG0241)
